Gluconeogenesis in Scopulibacillus darangshiensis

Class: Carbohydrate biosynthesis. Proteins placed by automatic annotation (unreviewed entries).

Member: glucose-6-phosphate isomerase (EC 5.3.1.9). Genes: pgi (EV207_11921, A0A4R2NYI2), pgi (EV207_11715, A0A4R2P155)
  alpha-D-glucose 6-phosphate = beta-D-fructose 6-phosphate [RHEA:11816]
Member: triose-phosphate isomerase (EC 5.3.1.1). Genes: tpiA (EV207_12327, A0A4R2NTZ5)
  D-glyceraldehyde 3-phosphate = dihydroxyacetone phosphate [RHEA:18585]
Member: phosphoenolpyruvate carboxykinase (ATP) (EC 4.1.1.49). Genes: pckA (EV207_11968, A0A4R2NX81)
  oxaloacetate + ATP = phosphoenolpyruvate + ADP + CO2 [RHEA:18617]
Member: L-serine ammonia-lyase (EC 4.3.1.17). Genes: EV207_11265 (A0A4R2P344), EV207_108121 (A0A4R2P572)
  L-serine = pyruvate + NH4(+) [RHEA:19169]
